thioredoxin pathway

Organism: Amaranthus hypochondriacus
Source: AhypochondriacusCyc enzyme list, placed on PMN pathways by enzyme name (computationally predicted pathway/genome database)

Identifier: THIOREDOX-PWY
Pathway class: Reductant Biosynthesis
Evidence in the reference record: experimental

Summary (from the reference record of this pathway):
General background: Thioredoxins are ubiquitous small proteins, i.e. thiol:disulfide oxidoreductases, which contain a reactive disulfide bridge. Therefore reduced thioredoxins have the ability to regulate a vast number of physiological functions by reducing disulfide bridges on target proteins. The so oxidized thiredoxins are then reduced back by thioredoxin reductases; the cyclic process referred to as thioredoxin system [PMID 15012197]. Thioredoxins are found in different cellular components such as cytosol (TRXh), mitochondria and chloroplasts (TRXm, f, x and y). Those thioredoxins are reduced by different electron donor systems; the chloroplastic thioredoxins using ferredoxin and the cytosolic/mitochondrial thioredoxins NADPH as electron source [PMID 15642341]. About the pathway: Two genes (NTRA, NTRB) encoding cytosolic and mitochondrial isoforms of thioredoxin disulfide reductase have been identified and partially characterized in Arabidopsis thaliana [PMID 8308900]. Using knock-out mutants of Arabidopsis the two genes have been shown to both express two splice variants each, encoding for cytosolic and mitochondrial isoforms. The results indicate that NTRA codes mainly for the cytosolic isoform and NTRB represents the major mitochondrial form [PMID 8308900] [PMID 15642341]. Recently a third isoform NTRC has been identified in rice which counterpart in Arabidopsis thaliana appears to be involved in plant protection against oxidative stress [PMID 15292215].

Reactions in order:
1. an oxidized thioredoxin + NADPH + H+ => a reduced thioredoxin + NADP+ (EC 1.8.1.9; THIOREDOXIN-REDUCT-NADPH-RXN)
   enzyme: thioredoxin reductase, encoded by AH012847, AH012860, AH000297, AH012856, AH001737, AH013023, AH012846, AH012864, AH012848, AH012859, AH012865, AH012855, AH012857, AH012862, AH022176, AH022174, AH022179, AH022453, AH014714, AH005216, AH005809, AH017964, AH005983, AH010200, AH010202, AH006955, AH006958, AH006757, AH020233, AH020235, AH003787, AH003359
   follows step 2
2. a reduced thioredoxin + an oxidized electron carrier => an oxidized thioredoxin + a reduced two electron carrier (THIOREDOXIN-RXN)
   no enzyme is linked to this step in the database

Genes (32): AH012847, AH012860, AH000297, AH012856, AH001737, AH013023, AH012846, AH012864, AH012848, AH012859, AH012865, AH012855, AH012857, AH012862, AH022176, AH022174, AH022179, AH022453, AH014714, AH005216, AH005809, AH017964, AH005983, AH010200, AH010202, AH006955, AH006958, AH006757, AH020233, AH020235, AH003787, AH003359
